Organism: Mus musculus (translated from human by orthology)

Regulation collected from pathway and interaction resources:
Sp1 induces transcription of [this gene product] [ExTRI, TRRUST, DoRothEA confidence D; PMID 15263012, 16873896, 17656364]
Ar (Androgen receptor) regulates transcription of [this gene product] [HTRIdb; PMID 20610535]
E2f4 (Transcription factor E2F4) regulates transcription of [this gene product] [HTRIdb; PMID 17531812]
Ets1 (Protein C-ets-1) induces transcription of [this gene product] [ExTRI, NTNU.Curated; PMID 17656364]
Foxp3 (Forkhead box protein P3) regulates transcription of [this gene product] [HTRIdb; PMID 20554955]

Target: B4galt5
Identifier: Q9JMK0
Protein name: Beta-1,4-galactosyltransferase 5